Base excision repair - Dietzia lutea
KEGG pathway dlu03410
Organism: Dietzia lutea (Prokaryotes > Bacteria > Actinomycetota > Dietzia)
The steps and any description are KEGG's general ones. This genome's genes are matched to them by orthology.
Class: Genetic Information Processing > Replication and repair

[Genes]
  A6035_02690: endonuclease III [K10773; EC 3.2.2.-, 4.2.99.18]
  A6035_09030: uracil-DNA glycosylase [K03648; EC 3.2.2.27]
  A6035_03150: adenine glycosylase [K03575; EC 3.2.2.31]
  A6035_07110: 3-methyladenine DNA glycosylase [K03652; EC 3.2.2.21]
  A6035_08985: DNA-formamidopyrimidine glycosylase [K10563; EC 3.2.2.23, 4.2.99.18]
  A6035_05520: DNA glycosylase [K05522; EC 3.2.2.-, 4.2.99.18]
  A6035_11120: DNA glycosylase [K05522; EC 3.2.2.-, 4.2.99.18]
  A6035_15360: DNA-3-methyladenine glycosylase [K01247; EC 3.2.2.21]
  A6035_14960: 3-methyladenine DNA glycosylase [K01246; EC 3.2.2.20]
  A6035_09925: mismatch-specific DNA-glycosylase [K03649; EC 3.2.2.28]
  A6035_04610: exodeoxyribonuclease III [K01142; EC 3.1.11.2]
  A6035_13665: exodeoxyribonuclease III [K01142; EC 3.1.11.2]
  A6035_06935: DNA polymerase I [K02335; EC 2.7.7.7]
  A6035_09255: DNA ligase (NAD(+)) LigA [K01972; EC 6.5.1.2]
